Organism: Nycticryphes semicollaris. Proteins placed by automatic annotation (unreviewed entries).

Sub-pathway: CDP-diacylglycerol from sn-glycerol 3-phosphate
Step 3 of 3: phosphatidate cytidylyltransferase (EC 2.7.7.41). Genes: Cds2 (NYCSEM_R08721, A0A7L1HAU1)
  a 1,2-diacyl-sn-glycero-3-phosphate + CTP + H(+) = a CDP-1,2-diacyl-sn-glycerol + diphosphate [RHEA:16229]
  1-octadecanoyl-2-(9Z-octadecenoyl)-sn-glycero-3-phosphate + CTP + H(+) = 1-octadecanoyl-2-(9Z-octadecenoyl)-sn-glycero-3-cytidine-5'-diphosphate + diphosphate [RHEA:45664]
  1-octadecanoyl-2-(5Z,8Z,11Z,14Z-eicosatetraenoyl)-sn-glycero-3-phosphate + CTP + H(+) = 1-octadecanoyl-2-(5Z,8Z,11Z,14Z-eicosatetraenoyl)-sn-glycero-3-cytidine-5'-diphosphate + diphosphate [RHEA:45648]
  1-octadecanoyl-2-(9Z,12Z-octadecadienoyl)-sn-glycero-3-phosphate + CTP + H(+) = 1-octadecanoyl-2-(9Z,12Z-octadecadienoyl)-sn-glycero-3-cytidine-5'-diphosphate + diphosphate [RHEA:45660]
  1-hexadecanoyl-2-(5Z,8Z,11Z,14Z-eicosatetraenoyl)-sn-glycero-3-phosphate + CTP + H(+) = 1-hexadecanoyl-2-(5Z,8Z,11Z,14Z-eicosatetraenoyl)-sn-glycero-3-cytidine-5'-diphosphate + diphosphate [RHEA:45652]
  1,2-di-(5Z,8Z,11Z,14Z)-eicosatetraenoyl-sn-glycero-3-phosphate + CTP + H(+) = 1,2-di-(5Z,8Z,11Z,14Z-eicosatetraenoyl)-sn-glycero-3-cytidine-5'-diphosphate + diphosphate [RHEA:45656]
  1,2-di-(9Z,12Z-octadecadienoyl)-sn-glycero-3-phosphate + CTP + H(+) = 1,2-di-(9Z,12Z-octadecadienoyl)-sn-glycero-3-cytidine-5'-diphosphate + diphosphate [RHEA:45672]
  1,2-di-(9Z-octadecenoyl)-sn-glycero-3-phosphate + CTP + H(+) = 1,2-di-(9Z-octadecenoyl)-sn-glycero-3-cytidine-5'-diphosphate + diphosphate [RHEA:45676]
  1-octadecanoyl-2-(4Z,7Z,10Z,13Z,16Z,19Z-docosahexaenoyl)-sn-glycero-3-phosphate + CTP + H(+) = 1-octadecanoyl-2-(4Z,7Z,10Z,13Z,16Z,19Z-docosahexaenoyl)-sn-glycero-3-cytidine-5'-diphosphate + diphosphate [RHEA:45668]
Step 3 of 3: phosphatidate cytidylyltransferase (EC 2.7.7.41). Genes: Cds1 (NYCSEM_R03891, A0A7L1HVW4)
  a 1,2-diacyl-sn-glycero-3-phosphate + CTP + H(+) = a CDP-1,2-diacyl-sn-glycerol + diphosphate [RHEA:16229]
  1-octadecanoyl-2-(9Z-octadecenoyl)-sn-glycero-3-phosphate + CTP + H(+) = 1-octadecanoyl-2-(9Z-octadecenoyl)-sn-glycero-3-cytidine-5'-diphosphate + diphosphate [RHEA:45664]
  1-octadecanoyl-2-(4Z,7Z,10Z,13Z,16Z,19Z-docosahexaenoyl)-sn-glycero-3-phosphate + CTP + H(+) = 1-octadecanoyl-2-(4Z,7Z,10Z,13Z,16Z,19Z-docosahexaenoyl)-sn-glycero-3-cytidine-5'-diphosphate + diphosphate [RHEA:45668]
  1,2-di-(5Z,8Z,11Z,14Z)-eicosatetraenoyl-sn-glycero-3-phosphate + CTP + H(+) = 1,2-di-(5Z,8Z,11Z,14Z-eicosatetraenoyl)-sn-glycero-3-cytidine-5'-diphosphate + diphosphate [RHEA:45656]
  1,2-di-(9Z-octadecenoyl)-sn-glycero-3-phosphate + CTP + H(+) = 1,2-di-(9Z-octadecenoyl)-sn-glycero-3-cytidine-5'-diphosphate + diphosphate [RHEA:45676]
  1-hexadecanoyl-2-(5Z,8Z,11Z,14Z-eicosatetraenoyl)-sn-glycero-3-phosphate + CTP + H(+) = 1-hexadecanoyl-2-(5Z,8Z,11Z,14Z-eicosatetraenoyl)-sn-glycero-3-cytidine-5'-diphosphate + diphosphate [RHEA:45652]
  1,2-di-(9Z,12Z-octadecadienoyl)-sn-glycero-3-phosphate + CTP + H(+) = 1,2-di-(9Z,12Z-octadecadienoyl)-sn-glycero-3-cytidine-5'-diphosphate + diphosphate [RHEA:45672]
  1-octadecanoyl-2-(5Z,8Z,11Z,14Z-eicosatetraenoyl)-sn-glycero-3-phosphate + CTP + H(+) = 1-octadecanoyl-2-(5Z,8Z,11Z,14Z-eicosatetraenoyl)-sn-glycero-3-cytidine-5'-diphosphate + diphosphate [RHEA:45648]
  1-octadecanoyl-2-(9Z,12Z-octadecadienoyl)-sn-glycero-3-phosphate + CTP + H(+) = 1-octadecanoyl-2-(9Z,12Z-octadecadienoyl)-sn-glycero-3-cytidine-5'-diphosphate + diphosphate [RHEA:45660]

Not placed at a step:
Other members. Genes: Tamm41 (NYCSEM_R10259, A0A7L1HKB9)

Pathway: CDP-diacylglycerol biosynthesis (phospholipid metabolism) in Nycticryphes semicollaris.
